Type II interferon signaling
Organism: Bos taurus. WikiPathways WP619.
This pathway was inferred from Homo sapiens pathway WP619.gpml (WP619_r137117) with a 92.0% conversion rate.
Classified as: Jak-Stat signaling pathway; type II interferon signaling pathway

Adapted from Raza et al. (2008). This pathway is initiated by IFNG binding to its receptor and a subsequent phosphorylation cascade involving a number of the JAK and STAT family of proteins. Several transcriptionally active complexes are formed (STAT1 homodimer, ISGF3 complex, STAT1:STAT1:IRF9 complex) and the pathway culminates with the transcriptional activation of target genes. [1]

Proteins on this pathway have targeted assays available via the CPTAC Assay Portal.

Steps of the pathway (the order is not curated; it follows the arrows of the diagram):
1. IFNGR1 -> B
2. B -> IFNGR2:JAK1:IFNGR1:JAK2 complex
3. IRF2 -> IFNAG
4. IRF2 -> IF1DA6
5. IRF2 -> HLA-B
6. IRF2 -> NOS2
7. IRF2 -> OR
8. IRF2 -> H4C1
9. IRF2 -> PSMB9
10. IRF2 -> GBP1
11. IRF2 -> TAP1
12. IRF2 -> CIITA
13. OR -> P
14. OR -> &
15. P -> IRF8
16. IRF8 -> HLA-B
17. IRF8 -> OR
18. IRF8 -> &
19. IRF8 -> IFI6
20. OR -> OAS1X
21. & -> OR
22. OR -> ISG15
23. & -> IL1B
24. & -> CYBB
25. IFNGR2 -> B
26. JAK1 -> B
27. IRF9 -> B
28. B -> 2xSTAT1:IRF9 complex
29. 2xSTAT1:IRF9 complex -> T
30. T -> 2xSTAT1:IRF9 complex
31. 2xSTAT1:IRF9 complex -> OR
32. OR -> IFNAG
33. OR -> IF1DA6
34. B -> STAT1:2xIRF9:STAT2 complex
35. STAT1:2xIRF9:STAT2 complex -> T
36. T -> 2xIRF9:STAT1:STAT2 complex
37. 2xIRF9:STAT1:STAT2 complex -> OR
38. 2xIRF9:STAT1:STAT2 complex -> EIF2AK2
39. 2xIRF9:STAT1:STAT2 complex -> CXCL10
40. 2xIRF9:STAT1:STAT2 complex -> IFIT2
41. JAK2 -> B
42. IFNG -> O
43. O -> 2xIFNG complex
44. 2xIFNG complex -> B
45. B -> IFNG:JAK1:JAK2:IFNGR1:IFNGR2 complex
46. IFNG:JAK1:JAK2:IFNGR1:IFNGR2 complex -> AP
47. AP -> [P] (IFNGR2:IFNGR1:JAK1:JAK2:IFNG complex)
48. [P] (IFNGR2:IFNGR1:JAK1:JAK2:IFNG complex) -> -P
49. [P] (IFNGR2:IFNGR1:JAK1:JAK2:IFNG complex) -> P
50. -P -> IFNG:JAK1:JAK2:IFNGR1:IFNGR2 complex
51. P -> STAT1
52. STAT1 -> B
53. STAT1 -> O
54. B -> STAT1:STAT2 complex
55. STAT1:STAT2 complex -> B
56. O -> 2xSTAT1 complex
57. 2xSTAT1 complex -> B
58. 2xSTAT1 complex -> P
59. P -> [P] (2xSTAT1 complex)
60. [P] (2xSTAT1 complex) -> T
61. T -> [P] (2xSTAT1 complex)
62. [P] (2xSTAT1 complex) -> P
63. P -> [P] [P] (2xSTAT1 complex)
64. [P] [P] (2xSTAT1 complex) -> IRF1
65. [P] [P] (2xSTAT1 complex) -> CXCL9
66. [P] [P] (2xSTAT1 complex) -> ICAM1
67. STAT2 -> B
68. IRF8 -> P
69. SOCS3 -> OR
70. OR -> AP
71. SOCS1 -> OR
72. IRF4 -> &
73. SPI1 -> &
74. STAT1 -> P
75. PTPN11 -> -P
76. PTP -> P
77. PRKCD -> P

Gene products (35): STAT2, IFNG, STAT1, SPI1, OAS1X, IRF9, IRF8, JAK2, JAK1, CXCL9, IFNAG, SOCS1, CYBB, PTPN11, ICAM1, IRF2, IFNGR2, GBP1, TAP1, IFNGR1, H4C1, IF1DA6, IL1B, EIF2AK2, ISG15, NOS2, IFI6, IRF1, CXCL10, PSMB9, SOCS3, PRKCD, IRF4, IFIT2, CIITA

Diagram labels: Cytoplasm; Nucleus; Extracellular space; Plasma membrane
References:
- Raza S et al. (2008) A logic-based diagram of signalling pathways central to macrophage activation. BMC Syst Biol. PMID 18433497